A KEGG organism pathway
Organism: Sulfitobacter sp. SK012 (Prokaryotes > Bacteria > Alphaproteobacteria > Sulfitobacter)
The steps and any description are KEGG's general ones. This genome's genes are matched to them by orthology.

Reaction sequence 1 (genes listed for only part of it):
1) L-Aspartate => Iminoaspartate. L-Aspartate + NAD+ <=> Iminoaspartate + NADH + H+ (R07410, EC 1.4.1.21). Catalysed by aspartate dehydrogenase: C1J03_01250. Alternatively: L-Aspartate + NADP+ <=> Iminoaspartate + NADPH + H+ (R07407, EC 1.4.1.21). Catalysed by aspartate dehydrogenase: C1J03_01250.
2) Iminoaspartate => Quinolinate. Reaction R04292. No gene is listed for this step.
3) Quinolinate => Nicotinate D-ribonucleotide. Reaction R03348. No gene is listed for this step.
4) Nicotinate D-ribonucleotide <=> Deamino-NAD+. ATP + Nicotinate D-ribonucleotide <=> Diphosphate + Deamino-NAD+ (R03005, EC 2.7.7.18). Catalysed by nicotinate-nucleotide adenylyltransferase: C1J03_20075.
5) Deamino-NAD+ => NAD+. ATP + Deamino-NAD+ + Ammonia <=> AMP + Diphosphate + NAD+ (R00189, EC 6.3.1.5). Catalysed by NAD+ synthase: C1J03_20240.

Further reactions:
* Maleic acid <=> Fumarate (R01087, EC 5.2.1.1). Catalysed by maleate isomerase: C1J03_17630.
* Succinate semialdehyde => Succinate. Succinate semialdehyde + NAD+ + H2O <=> Succinate + NADH + H+ (R00713, EC 1.2.1.16). Catalysed by succinate-semialdehyde dehydrogenase / glutarate-semialdehyde dehydrogenase: C1J03_07170, C1J03_01240, gabD (C1J03_21630), C1J03_24790.
* Succinate semialdehyde => Succinate. Succinate semialdehyde + NADP+ + H2O <=> Succinate + NADPH + H+ (R00714, EC 1.2.1.16, 1.2.1.79). Catalysed by succinate-semialdehyde dehydrogenase / glutarate-semialdehyde dehydrogenase: C1J03_07170, C1J03_01240, gabD, C1J03_24790.
* Nicotinate D-ribonucleotide <=> Nicotinate. Nicotinate D-ribonucleotide + Diphosphate + ADP + Orthophosphate <=> Nicotinate + 5-Phospho-alpha-D-ribose 1-diphosphate + ATP + H2O + H+ (R01724, EC 6.3.4.21). Catalysed by nicotinate phosphoribosyltransferase: pncB (C1J03_01390).
* Nicotinate D-ribonucleotide => Nicotinate D-ribonucleoside. Nicotinate D-ribonucleotide + H2O <=> Nicotinate D-ribonucleoside + Orthophosphate (R03346, EC 3.1.3.5). Catalysed by 5'/3'-nucleotidase: C1J03_08855; 5'-nucleotidase / UDP-sugar diphosphatase: C1J03_04870.
* Nicotinate D-ribonucleoside <=> Nicotinate. Nicotinate D-ribonucleoside + Orthophosphate <=> Nicotinate + alpha-D-Ribose 1-phosphate + H+ (R02295, EC 2.4.2.1). Catalysed by purine-nucleoside phosphorylase: deoD (C1J03_18115).
* Deamino-NAD+ => Nicotinate D-ribonucleotide. Deamino-NAD+ + H2O <=> AMP + Nicotinate D-ribonucleotide (R03004, EC 3.6.1.22, 3.6.1.9). Catalysed by NAD+ diphosphatase: C1J03_02430; nucleoside triphosphate diphosphatase: C1J03_09500.
* Nicotinamide => Nicotinate. Nicotinamide + H2O <=> Nicotinate + Ammonia (R01268, EC 3.5.1.19). Catalysed by nicotinamidase/pyrazinamidase: C1J03_01375.
* NAD+ => Nicotinamide D-ribonucleotide. NAD+ + H2O <=> AMP + Nicotinamide D-ribonucleotide (R00103, EC 3.6.1.22, 3.6.1.9). Catalysed by NAD+ diphosphatase: C1J03_02430; nucleoside triphosphate diphosphatase: C1J03_09500.
* Nicotinamide D-ribonucleotide <=> NAD+. ATP + Nicotinamide D-ribonucleotide <=> Diphosphate + NAD+ (R00137, EC 2.7.7.18). Catalysed by nicotinate-nucleotide adenylyltransferase: C1J03_20075.
* NAD+ => NADP+. ATP + NAD+ <=> ADP + NADP+ (R00104, EC 2.7.1.23). Catalysed by NAD+ kinase: C1J03_04705.
* NAD+ => Nicotinamide. NAD+ + Histone N6-acetyl-L-lysine + H2O <=> Nicotinamide + Histone-L-lysine + O-Acetyl-ADP-ribose + H+ (R10633, EC 2.3.1.286). Catalysed by NAD-dependent protein deacetylase/lipoamidase: C1J03_17865.
* NAD+ => Nicotinamide. NAD+ + Protein N6-acetyl-L-lysine + H2O <=> Nicotinamide + Protein lysine + O-Acetyl-ADP-ribose + H+ (R10634, EC 2.3.1.286). Catalysed by NAD-dependent protein deacetylase/lipoamidase: C1J03_17865.
* NAD+ <=> NADP+. NADPH + NAD+ + H+ <=> NADP+ + NADH + H+ (R13176, EC 7.1.1.1). Catalysed by proton-translocating NAD(P)+ transhydrogenase subunit alpha: C1J03_08455; proton-translocating NAD(P)+ transhydrogenase subunit beta: pntB (C1J03_08460).
* Nicotinamide D-ribonucleotide => Nicotinate D-ribonucleotide. Nicotinamide D-ribonucleotide + H2O <=> Nicotinate D-ribonucleotide + Ammonia (R02322, EC 3.5.1.42). Catalysed by nicotinamide-nucleotide amidase: C1J03_12640.
* Nicotinamide D-ribonucleotide => Nicotinamide-beta-riboside. Nicotinamide D-ribonucleotide + H2O <=> Nicotinamide-beta-riboside + Orthophosphate (R02323, EC 3.1.3.5). Catalysed by 5'/3'-nucleotidase: C1J03_08855; 5'-nucleotidase / UDP-sugar diphosphatase: C1J03_04870.
* Nicotinamide-beta-riboside <=> Nicotinamide. Nicotinamide-beta-riboside + Orthophosphate <=> Nicotinamide + alpha-D-Ribose 1-phosphate (R02294, EC 2.4.2.1). Catalysed by purine-nucleoside phosphorylase: deoD.

Compounds on the reference map, across all species:
NAD+; NADP+; Pyruvate; Succinate; L-Aspartate; Glycerone phosphate; Fumarate; Nicotinamide; Propanoate; Succinate semialdehyde; Nicotinate; 4-Aminobutanoate; Nicotinamide D-ribonucleotide; Nicotine; Deamino-NAD+; 2,3-Dimethylmaleate; 6-Hydroxynicotinate; (S)-6-Hydroxynicotine; 2,5-Dihydroxypyridine; Nicotinate D-ribonucleotide; 6-Hydroxypseudooxynicotine; Maleic acid; Maleamate; Methylitaconate; 1-Methylnicotinamide; 2-Methyleneglutarate; (R)-6-Hydroxynicotine; 2,6-Dihydroxypyridine; Nicotinamide-beta-riboside; 2,3,6-Trihydroxypyridine; (2R,3S)-2,3-Dimethylmalate; Quinolinate; 6-Oxo-1,4,5,6-tetrahydronicotinate; Nicotinurate; Iminoaspartate; Nicotinate D-ribonucleoside; N1-Methyl-2-pyridone-5-carboxamide; N1-Methyl-4-pyridone-5-carboxamide; 1-Methylpyrrolinium; 2,6-Dihydroxynicotinate; 2,6-Dihydroxypseudooxynicotine; 4-Methylaminobutyrate; 2,6-Dihydroxy-N-methylmyosmine; Blue pigment; 2-Formylglutarate; (R)-Nicotine; (S)-2-(Hydroxymethyl)glutarate; N-Formylmaleamic acid; 4-Oxo-1-(3-pyridyl)-1-butanone; 3-Succinoylpyridine; 6-Hydroxy-3-succinoylpyridine; Pseudooxynicotine; 3,3'-Bipyridine-2,2',5,5',6,6'-hexol; 5-(N-Methyl-4,5-dihydro-1H-pyrrol-2-yl)pyridin-2-ol; N-Methylmyosmine

This pathway is Nicotinate and nicotinamide metabolism - Sulfitobacter sp. SK012.
KEGG pathway sulz00760
Class: Metabolism > Metabolism of cofactors and vitamins

Related pathways:
* Citrate cycle (TCA cycle); Alanine, aspartate and glutamate metabolism; Tryptophan metabolism; Pyruvate metabolism; C5-Branched dibasic acid metabolism
